Glycerophospholipid metabolism in Bacteroides uniformis ERR2230106
Subsystem of AGORA2 Bacteroides uniformis ERR2230106, a genome-scale metabolic model of Bacteroides uniformis ERR2230106, version 2.01. It holds 125 reactions and 19 genes.

reaction | equation | compartment | EC | gene rule | PMID
1-tetradecanoyl-sn-glycerol 3-phosphate O-acyltransferase (n-C12:0) | 1-acyl-sn-glycerol 3-phosphate(2-) + Dodecanoyl-ACP (n-C12:0ACP) → acyl carrier protein + 1,2-didodecanoyl-sn-glycerol 3-phosphate | cytosol | 2.3.1.51 | ERR2230106.contigs.RAST.CDS.1745 | -
2-methylbutanoyl-CoA[acyl-carrier-protein] transferase | 2-methylbutanoyl-CoA(4-) + acyl carrier protein ⇌ 2-methylbutanoyl-ACP,2-methylbutyryl-ACP + CoA | cytosol | 2.3.1.180 | ERR2230106.contigs.RAST.CDS.1906 | -
14-methyl-hexa-decanoyl-ACP[acyl-carrier-protein] transferase | 14-methyl-hexa-decanoyl-ACP + CoA ⇌ acyl carrier protein + fa12coa,Anteiso-C17:0 CoA Anteisoheptadecanoyl-CoA | cytosol | 2.3.1.180 | ERR2230106.contigs.RAST.CDS.1906 | -
12-methyl-tetra-decanoyl-ACP[acyl-carrier-protein] transferase | 12-methyl-tetra-decanoyl-ACP + CoA ⇌ acyl carrier protein + fa4coa,Anteiso-C15:0 CoA Anteisopentadecanoyl-CoA | cytosol | 2.3.1.180 | ERR2230106.contigs.RAST.CDS.1906 | -
2-methylpropionyl-CoA[acyl-carrier-protein] transferase | acyl carrier protein + isobutyryl-CoA(4-) ⇌ 2-methylpropionyl-ACP,isobutyryl-ACP + CoA | cytosol | 2.3.1.180 | ERR2230106.contigs.RAST.CDS.1906 | -
14-methyl-pentadecanoyl-ACP[acyl-carrier-protein] transferase | 14-methyl-pentadecanoyl-ACP + CoA ⇌ acyl carrier protein + fa6coa,Iso-C16:0 CoA Isohexadecanoyl-CoA | cytosol | 2.3.1.180 | ERR2230106.contigs.RAST.CDS.1906 | -
15-methyl-hexa-decanoyl-ACP[acyl-carrier-protein] transferase | 15-methyl-hexa-decanoyl-ACP + CoA ⇌ acyl carrier protein + fa11coa, Iso-C17:0 CoA Isoheptadecanoyl-CoA | cytosol | 2.3.1.180 | ERR2230106.contigs.RAST.CDS.1906 | -
13-methyl-tetra-decanoyl-ACP[acyl-carrier-protein] transferase | 13-methyl-tetra-decanoyl-ACP + CoA ⇌ acyl carrier protein + fa3coa,Iso-C15:0 CoA Isopentadecanoyl-CoA | cytosol | 2.3.1.180 | ERR2230106.contigs.RAST.CDS.1906 | -
12-methyl-tridecanoyl-ACP[acyl-carrier-protein] transferase | 12-methyl-tridecanoyl-ACP + CoA ⇌ acyl carrier protein + fa1coa,Iso-C14:0 CoA Isotetradecanoyl-CoA | cytosol | 2.3.1.180 | ERR2230106.contigs.RAST.CDS.1906 | -
3-methylbutanoyl-CoA[acyl-carrier-protein] transferase | acyl carrier protein + Isovaleryl-CoA ⇌ 3-methylbutanoyl-ACP,isovaleryl-ACP + CoA | cytosol | 2.3.1.180 | ERR2230106.contigs.RAST.CDS.1906 | -
hexadecanoyl-ACP[acyl-carrier-protein] transferase | CoA + Palmitoyl-ACP (n-C16:0ACP) ⇌ acyl carrier protein + Palmitoyl-CoA (n-C16:0CoA) | cytosol | 2.3.1.180 | ERR2230106.contigs.RAST.CDS.1906 | -
stearyl-ACP[acyl-carrier-protein] transferase | CoA + Octadecanoyl-ACP (n-C18:0ACP) ⇌ acyl carrier protein + Stearoyl-CoA (n-C18:0CoA) | cytosol | 2.3.1.180 | ERR2230106.contigs.RAST.CDS.1906 | -
tetradecanoyl-ACP[acyl-carrier-protein] transferase | CoA + Myristoyl-ACP (n-C14:0ACP) ⇌ acyl carrier protein + Tetradecanoyl-CoA (n-C14:0CoA) | cytosol | 2.3.1.180 | ERR2230106.contigs.RAST.CDS.1906 | -
myristoyl-1-acylglycerol-3-phosphate O-acyltransferase | 1-tetradecanoyl-sn-glycerol 3-phosphate + Tetradecanoyl-CoA (n-C14:0CoA) → CoA + 1,2-ditetradecanoyl-sn-glycerol 3-phosphate | cytosol | 2.3.1.51 | ERR2230106.contigs.RAST.CDS.1745 | -
CDP-diacylglycerol synthetase (n-C14:0) | CTP + H+ + 1,2-ditetradecanoyl-sn-glycerol 3-phosphate → CDP-1,2-ditetradecanoylglycerol + Diphosphate | cytosol | 2.7.7.41 | ERR2230106.contigs.RAST.CDS.139 | -
Phosphatidylglycerol synthase (n-C14:0) | CDP-1,2-ditetradecanoylglycerol + Glycerol 3-phosphate → CMP + H+ + Phosphatidylglycerophosphate (ditetradecanoyl, n-C14:0) | cytosol | 2.7.8.5 | ERR2230106.contigs.RAST.CDS.1772 | -
phosphatidylglycerol phosphate phosphatase (n-C14:0) | H2O + Phosphatidylglycerophosphate (ditetradecanoyl, n-C14:0) → Phosphatidylglycerol (ditetradecanoyl, n-C14:0) + phosphate | cytosol | 3.1.3.27 | ERR2230106.contigs.RAST.CDS.1774 | -
myristoyl-cardiolipin synthase | 2 Phosphatidylglycerol (ditetradecanoyl, n-C14:0) ⇌ cardiolipin (tetratetradecanoyl, n-C14:0) + Glycerol | cytosol | 2.7.8.- | ERR2230106.contigs.RAST.CDS.3501 or ERR2230106.contigs.RAST.CDS.158 | -
palmitoyl-cardiolipin synthase | 2 Phosphatidylglycerol (dihexadecanoyl, n-C16:0) ⇌ cardiolipin (tetrahexadecanoyl, n-C16:0) + Glycerol | cytosol | 2.7.8.- | ERR2230106.contigs.RAST.CDS.158 or ERR2230106.contigs.RAST.CDS.3501 | -
stearoyl-cardiolipin synthase | 2 Phosphatidylglycerol (dioctadecanoyl, n-C18:0) ⇌ cardiolipin (tetraoctadecanoyl, n-C18:0) + Glycerol | cytosol | 2.7.8.- | ERR2230106.contigs.RAST.CDS.3501 or ERR2230106.contigs.RAST.CDS.158 | -
anteisopentadecanoyl-cardiolipin synthase | 2 Phosphatidylglycerol (12-methyl-tetradecanoyl, anteiso-C15) ⇌ cardiolipin (12-methyl-tetradecanoyl, anteiso-C15) + Glycerol | cytosol | 2.7.8.- | ERR2230106.contigs.RAST.CDS.3501 or ERR2230106.contigs.RAST.CDS.158 | -
anteisoheptadecanoyl-cardiolipin synthase | 2 Phosphatidylglycerol (14-methyl-hexadecanoyl, anteiso-C17) ⇌ cardiolipin (14-methyl-hexadecanoyl, anteiso-C17) + Glycerol | cytosol | 2.7.8.- | ERR2230106.contigs.RAST.CDS.3501 or ERR2230106.contigs.RAST.CDS.158 | -
isotetradecanoyl-cardiolipin synthase | 2 Phosphatidylglycerol (12-methyltridecanoyl, iso-C14) ⇌ cardiolipin (12-methyl-tridecanoyl, iso-C14) + Glycerol | cytosol | 2.7.8.- | ERR2230106.contigs.RAST.CDS.3501 or ERR2230106.contigs.RAST.CDS.158 | -
isopentadecanoyl-cardiolipin synthase | 2 Phosphatidylglycerol (13-methyltetradecanoyl, iso-C15) ⇌ cardiolipin (13-methyl-tetradecanoyl, iso-C15) + Glycerol | cytosol | 2.7.8.- | ERR2230106.contigs.RAST.CDS.158 or ERR2230106.contigs.RAST.CDS.3501 | -
isohexadecanoyl-cardiolipin synthase | 2 Phosphatidylglycerol (14-methylpentadecanoyl, iso-C16) ⇌ cardiolipin (14-methyl-pentadecanoyl, iso-C16) + Glycerol | cytosol | 2.7.8.- | ERR2230106.contigs.RAST.CDS.3501 or ERR2230106.contigs.RAST.CDS.158 | -
isoheptadecanoyl-cardiolipin synthase | 2 Phosphatidylglycerol (15-methyl-hexadecanoyl, iso-C17) ⇌ cardiolipin (15-methyl-hexadecanoyl, iso-C17) + Glycerol | cytosol | 2.7.8.- | ERR2230106.contigs.RAST.CDS.158 or ERR2230106.contigs.RAST.CDS.3501 | -
Glycerol Kinase | ATP + Glycerol → ADP + Glycerol 3-phosphate + H+ | cytosol | 2.7.1.30 | ERR2230106.contigs.RAST.CDS.3854 | -
anteisoheptadecanoyl-glycerol-3-phosphate O-acyltransferase | fa12coa,Anteiso-C17:0 CoA Anteisoheptadecanoyl-CoA + Glycerol 3-phosphate → 1-anteisoheptadecanoyl-sn-glycerol 3-phosphate (14-methyl-hexadecanoyl, anteiso-C17) + CoA | cytosol | 2.3.1.15 | - | -
anteisoheptadecanoyl-1-acylglycerol-3-phosphate O-acyltransferase | 1-anteisoheptadecanoyl-sn-glycerol 3-phosphate (14-methyl-hexadecanoyl, anteiso-C17) + fa12coa,Anteiso-C17:0 CoA Anteisoheptadecanoyl-CoA → CoA + 1,2-dianteisoheptadecanoyl-sn-glycerol 3-phosphate (14-methyl-hexadecanoyl, anteiso-C17) | cytosol | 2.3.1.51 | ERR2230106.contigs.RAST.CDS.1745 | -
anteisoheptadecanoyl-phosphatidate cytidylyltransferase | CTP + H+ + 1,2-dianteisoheptadecanoyl-sn-glycerol 3-phosphate (14-methyl-hexadecanoyl, anteiso-C17) → CDP-1,2-dianteisoheptadecanoylglycerol (14-methyl-hexadecanoyl, anteiso-C17) + Diphosphate | cytosol | 2.7.7.41 | ERR2230106.contigs.RAST.CDS.139 | -
anteisoheptadecanoyl-CDPdiacylglycerolsn-glycerol-3-phosphate 3-phosphatidyltransferase | CDP-1,2-dianteisoheptadecanoylglycerol (14-methyl-hexadecanoyl, anteiso-C17) + Glycerol 3-phosphate → CMP + H+ + Phosphatidylglycerophosphate (14-methyl-hexadecanoyl, anteiso-C17) | cytosol | 2.7.8.5 | ERR2230106.contigs.RAST.CDS.1772 | -
anteisoheptadecanoyl-Phosphatidylglycerophosphate phosphohydrolase | H2O + Phosphatidylglycerophosphate (14-methyl-hexadecanoyl, anteiso-C17) → Phosphatidylglycerol (14-methyl-hexadecanoyl, anteiso-C17) + phosphate | cytosol | 3.1.3.27 | ERR2230106.contigs.RAST.CDS.1774 | -
anteisoheptadecanoyl-CDPdiacylglycerol-serine O-phosphatidyltransferase | CDP-1,2-dianteisoheptadecanoylglycerol (14-methyl-hexadecanoyl, anteiso-C17) + L-serine → CMP + H+ + Phosphatidylserine (14-methyl-hexadecanoyl, anteiso-C17) | cytosol | 2.7.8.8 | ERR2230106.contigs.RAST.CDS.1062 | -
anteisoheptadecanoyl-phosphatidylserine decarboxylase | H+ + Phosphatidylserine (14-methyl-hexadecanoyl, anteiso-C17) → CO2 + Phosphatidylethanolamine (14-methyl-hexadecanoyl, anteiso-C17) | cytosol | 4.1.1.65 | ERR2230106.contigs.RAST.CDS.1061 | -
isoheptadecanoyl-glycerol-3-phosphate O-acyltransferase | Glycerol 3-phosphate + fa11coa, Iso-C17:0 CoA Isoheptadecanoyl-CoA → 1-isoheptadecanoyl-sn-glycerol 3-phosphate (15-methyl-hexadecanoyl, iso-C17) + CoA | cytosol | 2.3.1.15 | - | -
isoheptadecanoyl-1-acylglycerol-3-phosphate O-acyltransferase | 1-isoheptadecanoyl-sn-glycerol 3-phosphate (15-methyl-hexadecanoyl, iso-C17) + fa11coa, Iso-C17:0 CoA Isoheptadecanoyl-CoA → CoA + 1,2-diisoheptadecanoyl-sn-glycerol 3-phosphate (15-methyl-hexadecanoyl, iso-C17) | cytosol | 2.3.1.51 | ERR2230106.contigs.RAST.CDS.1745 | -
isoheptadecanoyl-phosphatidate cytidylyltransferase | CTP + H+ + 1,2-diisoheptadecanoyl-sn-glycerol 3-phosphate (15-methyl-hexadecanoyl, iso-C17) → CDP-1,2-diisoheptadecanoylglycerol (15-methyl-hexadecanoyl, iso-C17) + Diphosphate | cytosol | 2.7.7.41 | ERR2230106.contigs.RAST.CDS.139 | -
isoheptadecanoyl-CDPdiacylglycerolsn-glycerol-3-phosphate 3-phosphatidyltransferase | CDP-1,2-diisoheptadecanoylglycerol (15-methyl-hexadecanoyl, iso-C17) + Glycerol 3-phosphate → CMP + H+ + Phosphatidylglycerophosphate (15-methyl-hexadecanoyl, iso-C17) | cytosol | 2.7.8.5 | ERR2230106.contigs.RAST.CDS.1772 | -
isoheptadecanoyl-Phosphatidylglycerophosphate phosphohydrolase | H2O + Phosphatidylglycerophosphate (15-methyl-hexadecanoyl, iso-C17) → Phosphatidylglycerol (15-methyl-hexadecanoyl, iso-C17) + phosphate | cytosol | 3.1.3.27 | ERR2230106.contigs.RAST.CDS.1774 | -
isoheptadecanoyl-CDPdiacylglycerol-serine O-phosphatidyltransferase | CDP-1,2-diisoheptadecanoylglycerol (15-methyl-hexadecanoyl, iso-C17) + L-serine → CMP + H+ + Phosphatidylserine (15-methyl-hexadecanoyl, iso-C17) | cytosol | 2.7.8.8 | ERR2230106.contigs.RAST.CDS.1062 | -
isoheptadecanoyl-phosphatidylserine decarboxylase | H+ + Phosphatidylserine (15-methyl-hexadecanoyl, iso-C17) → CO2 + Phosphatidylethanolamine (15-methyl-hexadecanoyl, iso-C17) | cytosol | 4.1.1.65 | ERR2230106.contigs.RAST.CDS.1061 | -
glycerol-3-phosphate cytidylyltransferase | CTP + Glycerol 3-phosphate + H+ → CDPglycerol + Diphosphate | cytosol | 2.7.7.39 | ERR2230106.contigs.RAST.CDS.2214 | -
Glycerol-3-Phosphate Dehydrogenase (NAD) | Glycerol 3-phosphate + NAD+ ⇌ Dihydroxyacetone phosphate + H+ + NADH | cytosol | 1.1.1.94 | ERR2230106.contigs.RAST.CDS.3550 | -
Alkaline Phosphatase | Dihydroxyacetone phosphate + H2O → glycerone + phosphate | cytosol | 3.1.3.1 | ERR2230106.contigs.RAST.CDS.933 or ERR2230106.contigs.RAST.CDS.3300 or ERR2230106.contigs.RAST.CDS.1368 | -
glycerol-3-phosphate dehydrogenase (NADP) | Glycerol 3-phosphate + NADP+ → Dihydroxyacetone phosphate + H+ + NADPH | cytosol | 1.1.1.94 | ERR2230106.contigs.RAST.CDS.3550 | -
Phosphatidylglycerol synthase (n-C12:0) | CDP-1,2-didodecanoylglycerol + Glycerol 3-phosphate → CMP + H+ + Phosphatidylglycerophosphate (didodecanoyl, n-C12:0) | cytosol | 2.7.8.5 | ERR2230106.contigs.RAST.CDS.1772 | -
phosphatidylglycerol phosphate phosphatase (n-C14:0) | H2O + Phosphatidylglycerophosphate (didodecanoyl, n-C12:0) → Phosphatidylglycerol (didodecanoyl, n-C12:0) + phosphate | cytosol | 3.1.3.27 | ERR2230106.contigs.RAST.CDS.1774 | -
Phosphatidylglycerol synthase (n-C14:1) | CDP-1,2-ditetradec-7-enoylglycerol + Glycerol 3-phosphate → CMP + H+ + Phosphatidylglycerophosphate (ditetradec-7-enoyl, n-C14:1) | cytosol | 2.7.8.5 | ERR2230106.contigs.RAST.CDS.1772 | -
phosphatidylglycerol phosphate phosphatase (n-C14:1) | H2O + Phosphatidylglycerophosphate (ditetradec-7-enoyl, n-C14:1) → Phosphatidylglycerol (ditetradec-7-enoyl, n-C14:1) + phosphate | cytosol | 3.1.3.27 | ERR2230106.contigs.RAST.CDS.1774 | -
Phosphatidylglycerol synthase (n-C16:0) | CDP-1,2-dihexadecanoylglycerol + Glycerol 3-phosphate → CMP + H+ + Phosphatidylglycerophosphate (dihexadecanoyl, n-C16:0) | cytosol | 2.7.8.5 | ERR2230106.contigs.RAST.CDS.1772 | -
phosphatidylglycerol phosphate phosphatase (n-C16:0) | H2O + Phosphatidylglycerophosphate (dihexadecanoyl, n-C16:0) → Phosphatidylglycerol (dihexadecanoyl, n-C16:0) + phosphate | cytosol | 3.1.3.27 | ERR2230106.contigs.RAST.CDS.1774 | -
Phosphatidylglycerol synthase (n-C16:1) | CDP-1,2-dihexadec-9-enoylglycerol + Glycerol 3-phosphate → CMP + H+ + Phosphatidylglycerophosphate (dihexadec-9-enoyl, n-C16:1) | cytosol | 2.7.8.5 | ERR2230106.contigs.RAST.CDS.1772 | -
phosphatidylglycerol phosphate phosphatase (n-C16:1) | H2O + Phosphatidylglycerophosphate (dihexadec-9-enoyl, n-C16:1) → Phosphatidylglycerol (dihexadec-9-enoyl, n-C16:1) + phosphate | cytosol | 3.1.3.27 | ERR2230106.contigs.RAST.CDS.1774 | -
Phosphatidylglycerol synthase (n-C18:0) | CDP-1,2-dioctadecanoylglycerol + Glycerol 3-phosphate → CMP + H+ + Phosphatidylglycerophosphate (dioctadecanoyl, n-C18:0) | cytosol | 2.7.8.5 | ERR2230106.contigs.RAST.CDS.1772 | -
phosphatidylglycerol phosphate phosphatase (n-C18:0) | H2O + Phosphatidylglycerophosphate (dioctadecanoyl, n-C18:0) → Phosphatidylglycerol (dioctadecanoyl, n-C18:0) + phosphate | cytosol | 3.1.3.27 | ERR2230106.contigs.RAST.CDS.1774 | -
Phosphatidylglycerol synthase (n-C18:1) | CDP-1,2-dioctadec-11-enoylglycerol + Glycerol 3-phosphate → CMP + H+ + Phosphatidylglycerophosphate (dioctadec-11-enoyl, n-C18:1) | cytosol | 2.7.8.5 | ERR2230106.contigs.RAST.CDS.1772 | -
phosphatidylglycerol phosphate phosphatase (n-C18:1) | H2O + Phosphatidylglycerophosphate (dioctadec-11-enoyl, n-C18:1) → Phosphatidylglycerol (dioctadec-11-enoyl, n-C18:1) + phosphate | cytosol | 3.1.3.27 | ERR2230106.contigs.RAST.CDS.1774 | -
anteisopentadecanoyl-CDPdiacylglycerolsn-glycerol-3-phosphate 3-phosphatidyltransferase | CDP-1,2-dianteisopentadecanoylglycerol (12-methyl-tetradecanoyl, anteiso-C15) + Glycerol 3-phosphate → CMP + H+ + Phosphatidylglycerophosphate (12-methyl-tetradecanoyl, anteiso-C15) | cytosol | 2.7.8.5 | ERR2230106.contigs.RAST.CDS.1772 | -
anteisopentadecanoyl-Phosphatidylglycerophosphate phosphohydrolase | H2O + Phosphatidylglycerophosphate (12-methyl-tetradecanoyl, anteiso-C15) → Phosphatidylglycerol (12-methyl-tetradecanoyl, anteiso-C15) + phosphate | cytosol | 3.1.3.27 | ERR2230106.contigs.RAST.CDS.1774 | -
isotetradecanoyl-CDPdiacylglycerolsn-glycerol-3-phosphate 3-phosphatidyltransferase | CDP-1,2-diisotetradecanoylglycerol (12-methyl-tridecanoyl, iso-C14) + Glycerol 3-phosphate → CMP + H+ + Phosphatidylglycerophosphate (12-methyltridecanoyl, iso-C14) | cytosol | 2.7.8.5 | ERR2230106.contigs.RAST.CDS.1772 | -
isotetradecanoyl-Phosphatidylglycerophosphate phosphohydrolase | H2O + Phosphatidylglycerophosphate (12-methyltridecanoyl, iso-C14) → Phosphatidylglycerol (12-methyltridecanoyl, iso-C14) + phosphate | cytosol | 3.1.3.27 | ERR2230106.contigs.RAST.CDS.1774 | -
isopentadecanoyl-CDPdiacylglycerolsn-glycerol-3-phosphate 3-phosphatidyltransferase | CDP-1,2-diisopentadecanoylglycerol (13-methyl-tetradecanoyl, iso-C15) + Glycerol 3-phosphate → CMP + H+ + Phosphatidylglycerophosphate (13-methyltetradecanoyl, iso-C15) | cytosol | 2.7.8.5 | ERR2230106.contigs.RAST.CDS.1772 | -
isopentadecanoyl-Phosphatidylglycerophosphate phosphohydrolase | H2O + Phosphatidylglycerophosphate (13-methyltetradecanoyl, iso-C15) → Phosphatidylglycerol (13-methyltetradecanoyl, iso-C15) + phosphate | cytosol | 3.1.3.27 | ERR2230106.contigs.RAST.CDS.1774 | -
isohexadecanoyl-CDPdiacylglycerolsn-glycerol-3-phosphate 3-phosphatidyltransferase | CDP-1,2-diisohexadecanoylglycerol (14-methyl-pentadecanoyl, iso-C16) + Glycerol 3-phosphate → CMP + H+ + Phosphatidylglycerophosphate (14-methylpentadecanoyl, iso-C16) | cytosol | 2.7.8.5 | ERR2230106.contigs.RAST.CDS.1772 | -
isohexadecanoyl-Phosphatidylglycerophosphate phosphohydrolase | H2O + Phosphatidylglycerophosphate (14-methylpentadecanoyl, iso-C16) → Phosphatidylglycerol (14-methylpentadecanoyl, iso-C16) + phosphate | cytosol | 3.1.3.27 | ERR2230106.contigs.RAST.CDS.1774 | -
Phosphatidylserine syntase (n-C14:0) | CDP-1,2-ditetradecanoylglycerol + L-serine → CMP + H+ + phosphatidylserine (ditetradecanoyl, n-C14:0) | cytosol | 2.7.8.8 | ERR2230106.contigs.RAST.CDS.1062 | -
Phosphatidylserine decarboxylase (n-C14:0) | H+ + phosphatidylserine (ditetradecanoyl, n-C14:0) → CO2 + phosphatidylethanolamine (ditetradecanoyl, n-C14:0) | cytosol | 4.1.1.65 | ERR2230106.contigs.RAST.CDS.1061 | -
stearoyl-1-acylglycerol-3-phosphate O-acyltransferase | 1-octadecanoyl-sn-glycerol 3-phosphate + Stearoyl-CoA (n-C18:0CoA) → CoA + 1,2-dioctadecanoyl-sn-glycerol 3-phosphate | cytosol | 2.3.1.51 | ERR2230106.contigs.RAST.CDS.1745 | -
CDP-diacylglycerol synthetase (n-C18:0) | CTP + H+ + 1,2-dioctadecanoyl-sn-glycerol 3-phosphate → CDP-1,2-dioctadecanoylglycerol + Diphosphate | cytosol | 2.7.7.41 | ERR2230106.contigs.RAST.CDS.139 | -
Phosphatidylserine syntase (n-C18:0) | CDP-1,2-dioctadecanoylglycerol + L-serine → CMP + H+ + phosphatidylserine (dioctadecanoyl, n-C18:0) | cytosol | 2.7.8.8 | ERR2230106.contigs.RAST.CDS.1062 | -
Phosphatidylserine decarboxylase (n-C18:0) | H+ + phosphatidylserine (dioctadecanoyl, n-C18:0) → CO2 + phosphatidylethanolamine (dioctadecanoyl, n-C18:0) | cytosol | 4.1.1.65 | ERR2230106.contigs.RAST.CDS.1061 | -
palmitoyl-1-acylglycerol-3-phosphate O-acyltransferase | 1-hexadecanoyl-sn-glycerol 3-phosphate + Palmitoyl-CoA (n-C16:0CoA) → CoA + 1,2-dihexadecanoyl-sn-glycerol 3-phosphate | cytosol | 2.3.1.51 | ERR2230106.contigs.RAST.CDS.1745 | -
CDP-diacylglycerol synthetase (n-C16:0) | CTP + H+ + 1,2-dihexadecanoyl-sn-glycerol 3-phosphate → CDP-1,2-dihexadecanoylglycerol + Diphosphate | cytosol | 2.7.7.41 | ERR2230106.contigs.RAST.CDS.139 | -
Phosphatidylserine syntase (n-C16:0) | CDP-1,2-dihexadecanoylglycerol + L-serine → CMP + H+ + phosphatidylserine (dihexadecanoyl, n-C16:0) | cytosol | 2.7.8.8 | ERR2230106.contigs.RAST.CDS.1062 | -
Phosphatidylserine decarboxylase (n-C16:0) | H+ + phosphatidylserine (dihexadecanoyl, n-C16:0) → CO2 + phosphatidylethanolamine (dihexadecanoyl, n-C16:0) | cytosol | 4.1.1.65 | ERR2230106.contigs.RAST.CDS.1061 | -
isotetradecanoyl-1-acylglycerol-3-phosphate O-acyltransferase | 1-isotetradecanoyl-sn-glycerol 3-phosphate (12-methyl-tridecanoyl, iso-C14) + fa1coa,Iso-C14:0 CoA Isotetradecanoyl-CoA → CoA + H+ + 1,2-diisotetradecanoyl-sn-glycerol 3-phosphate (12-methyl-tridecanoyl, iso-C14) | cytosol | 2.3.1.51 | ERR2230106.contigs.RAST.CDS.1745 | -
isotetradecanoyl-phosphatidate cytidylyltransferase | CTP + H+ + 1,2-diisotetradecanoyl-sn-glycerol 3-phosphate (12-methyl-tridecanoyl, iso-C14) → CDP-1,2-diisotetradecanoylglycerol (12-methyl-tridecanoyl, iso-C14) + Diphosphate | cytosol | 2.7.7.41 | ERR2230106.contigs.RAST.CDS.139 | -
isotetradecanoyl-CDPdiacylglycerol-serine O-phosphatidyltransferase | CDP-1,2-diisotetradecanoylglycerol (12-methyl-tridecanoyl, iso-C14) + L-serine → CMP + H+ + Phosphatidylserine (12-methyl-tridecanoyl, iso-C14) | cytosol | 2.7.8.8 | ERR2230106.contigs.RAST.CDS.1062 | -
isotetradecanoyl-phosphatidylserine decarboxylase | H+ + Phosphatidylserine (12-methyl-tridecanoyl, iso-C14) → CO2 + Phosphatidylethanolamine (12-methyl-tridecanoyl, iso-C14) | cytosol | 4.1.1.65 | ERR2230106.contigs.RAST.CDS.1061 | -
isopentadecanoyl-1-acylglycerol-3-phosphate O-acyltransferase | 1-isopentadecanoyl-sn-glycerol 3-phosphate (13-methyl-tetradecanoyl, iso-C15) + fa3coa,Iso-C15:0 CoA Isopentadecanoyl-CoA → CoA + H+ + 1,2-diisopentadecanoyl-sn-glycerol 3-phosphate (13-methyl-tetradecanoyl, iso-C15) | cytosol | 2.3.1.51 | ERR2230106.contigs.RAST.CDS.1745 | -
isopentadecanoyl-phosphatidate cytidylyltransferase | CTP + H+ + 1,2-diisopentadecanoyl-sn-glycerol 3-phosphate (13-methyl-tetradecanoyl, iso-C15) → CDP-1,2-diisopentadecanoylglycerol (13-methyl-tetradecanoyl, iso-C15) + Diphosphate | cytosol | 2.7.7.41 | ERR2230106.contigs.RAST.CDS.139 | -
isopentadecanoyl-CDPdiacylglycerol-serine O-phosphatidyltransferase | CDP-1,2-diisopentadecanoylglycerol (13-methyl-tetradecanoyl, iso-C15) + L-serine → CMP + H+ + Phosphatidylserine (13-methyl-tetradecanoyl, iso-C15) | cytosol | 2.7.8.8 | ERR2230106.contigs.RAST.CDS.1062 | -
isopentadecanoyl-phosphatidylserine decarboxylase | H+ + Phosphatidylserine (13-methyl-tetradecanoyl, iso-C15) → CO2 + Phosphatidylethanolamine (13-methyl-tetradecanoyl, iso-C15) | cytosol | 4.1.1.65 | ERR2230106.contigs.RAST.CDS.1061 | -
isohexadecanoyl-1-acylglycerol-3-phosphate O-acyltransferase | 1-isohexadecanoyl-sn-glycerol 3-phosphate (14-methyl-pentadecanoyl, iso-C16) + fa6coa,Iso-C16:0 CoA Isohexadecanoyl-CoA → CoA + H+ + 1,2-diisohexadecanoyl-sn-glycerol 3-phosphate (14-methyl-pentadecanoyl, iso-C16) | cytosol | 2.3.1.51 | ERR2230106.contigs.RAST.CDS.1745 | -
isohexadecanoyl-phosphatidate cytidylyltransferase | CTP + H+ + 1,2-diisohexadecanoyl-sn-glycerol 3-phosphate (14-methyl-pentadecanoyl, iso-C16) → CDP-1,2-diisohexadecanoylglycerol (14-methyl-pentadecanoyl, iso-C16) + Diphosphate | cytosol | 2.7.7.41 | ERR2230106.contigs.RAST.CDS.139 | -
isohexadecanoyl-CDPdiacylglycerol-serine O-phosphatidyltransferase | CDP-1,2-diisohexadecanoylglycerol (14-methyl-pentadecanoyl, iso-C16) + L-serine → CMP + H+ + Phosphatidylserine (14-methyl-pentadecanoyl, iso-C16) | cytosol | 2.7.8.8 | ERR2230106.contigs.RAST.CDS.1062 | -
isohexadecanoyl-phosphatidylserine decarboxylase | H+ + Phosphatidylserine (14-methyl-pentadecanoyl, iso-C16) → CO2 + Phosphatidylethanolamine (14-methyl-pentadecanoyl, iso-C16) | cytosol | 4.1.1.65 | ERR2230106.contigs.RAST.CDS.1061 | -
anteisopentadecanoyl-1-acylglycerol-3-phosphate O-acyltransferase | 1-anteisopentadecanoyl-sn-glycerol 3-phosphate (12-methyl-tetradecanoyl, anteiso-C15) + fa4coa,Anteiso-C15:0 CoA Anteisopentadecanoyl-CoA → CoA + H+ + 1,2-dianteisopentadecanoyl-sn-glycerol 3-phosphate (12-methyl-tetradecanoyl, anteiso-C15) | cytosol | 2.3.1.51 | ERR2230106.contigs.RAST.CDS.1745 | -
anteisopentadecanoyl-phosphatidate cytidylyltransferase | CTP + H+ + 1,2-dianteisopentadecanoyl-sn-glycerol 3-phosphate (12-methyl-tetradecanoyl, anteiso-C15) → CDP-1,2-dianteisopentadecanoylglycerol (12-methyl-tetradecanoyl, anteiso-C15) + Diphosphate | cytosol | 2.7.7.41 | ERR2230106.contigs.RAST.CDS.139 | -
anteisopentadecanoyl-CDPdiacylglycerol-serine O-phosphatidyltransferase | CDP-1,2-dianteisopentadecanoylglycerol (12-methyl-tetradecanoyl, anteiso-C15) + L-serine → CMP + H+ + Phosphatidylserine (12-methyl-tetradecanoyl, anteiso-C15) | cytosol | 2.7.8.8 | ERR2230106.contigs.RAST.CDS.1062 | -
anteisopentadecanoyl-phosphatidylserine decarboxylase | H+ + Phosphatidylserine (12-methyl-tetradecanoyl, anteiso-C15) → CO2 + Phosphatidylethanolamine (12-methyl-tetradecanoyl, anteiso-C15) | cytosol | 4.1.1.65 | ERR2230106.contigs.RAST.CDS.1061 | -
CDP-diacylglycerol synthetase (n-C12:0) | CTP + H+ + 1,2-didodecanoyl-sn-glycerol 3-phosphate → CDP-1,2-didodecanoylglycerol + Diphosphate | cytosol | 2.7.7.41 | ERR2230106.contigs.RAST.CDS.139 | -
Phosphatidylserine syntase (n-C12:0) | CDP-1,2-didodecanoylglycerol + L-serine → CMP + H+ + phosphatidylserine (didodecanoyl, n-C12:0) | cytosol | 2.7.8.8 | ERR2230106.contigs.RAST.CDS.1062 | -
Phosphatidylserine decarboxylase (n-C12:0) | H+ + phosphatidylserine (didodecanoyl, n-C12:0) → CO2 + phosphatidylethanolamine (didodecanoyl, n-C12:0) | cytosol | 4.1.1.65 | ERR2230106.contigs.RAST.CDS.1061 | -
1-tetradecanoyl-sn-glycerol 3-phosphate O-acyltransferase (n-C14:0) | 1-tetradecanoyl-sn-glycerol 3-phosphate + Myristoyl-ACP (n-C14:0ACP) → acyl carrier protein + 1,2-ditetradecanoyl-sn-glycerol 3-phosphate | cytosol | 2.3.1.51 | ERR2230106.contigs.RAST.CDS.1745 | -
1-tetradec-7-enoyl-sn-glycerol 3-phosphate O-acyltransferase (n-C14:1) | 1-tetradec-7-enoyl-sn-glycerol 3-phosphate + cis-tetradec-7-enoyl-[acyl-carrier protein] (n-C14:1) → acyl carrier protein + 1,2-ditetradec-7-enoyl-sn-glycerol 3-phosphate | cytosol | 2.3.1.51 | ERR2230106.contigs.RAST.CDS.1745 | -
CDP-diacylglycerol synthetase (n-C14:1) | CTP + H+ + 1,2-ditetradec-7-enoyl-sn-glycerol 3-phosphate → CDP-1,2-ditetradec-7-enoylglycerol + Diphosphate | cytosol | 2.7.7.41 | ERR2230106.contigs.RAST.CDS.139 | -
Phosphatidylserine syntase (n-C14:1) | CDP-1,2-ditetradec-7-enoylglycerol + L-serine → CMP + H+ + phosphatidylserine (ditetradec-7-enoyl, n-C14:1) | cytosol | 2.7.8.8 | ERR2230106.contigs.RAST.CDS.1062 | -
Phosphatidylserine decarboxylase (n-C14:1) | H+ + phosphatidylserine (ditetradec-7-enoyl, n-C14:1) → CO2 + phosphatidylethanolamine (ditetradec-7-enoyl, n-C14:1) | cytosol | 4.1.1.65 | ERR2230106.contigs.RAST.CDS.1061 | -
1-hexadecanoyl-sn-glycerol 3-phosphate O-acyltransferase (n-C16:0) | 1-hexadecanoyl-sn-glycerol 3-phosphate + Palmitoyl-ACP (n-C16:0ACP) → acyl carrier protein + 1,2-dihexadecanoyl-sn-glycerol 3-phosphate | cytosol | 2.3.1.51 | ERR2230106.contigs.RAST.CDS.1745 | -
1-hexadec-7-enoyl-sn-glycerol 3-phosphate O-acyltransferase (n-C16:1) | 1-hexadec-9-enoyl-sn-glycerol 3-phosphate + cis-hexadec-9-enoyl-[acyl-carrier protein] (n-C16:1) → acyl carrier protein + 1,2-dihexadec-9-enoyl-sn-glycerol 3-phosphate | cytosol | 2.3.1.51 | ERR2230106.contigs.RAST.CDS.1745 | -
CDP-diacylglycerol synthetase (n-C16:1) | CTP + H+ + 1,2-dihexadec-9-enoyl-sn-glycerol 3-phosphate → CDP-1,2-dihexadec-9-enoylglycerol + Diphosphate | cytosol | 2.7.7.41 | ERR2230106.contigs.RAST.CDS.139 | -
Phosphatidylserine syntase (n-C16:1) | CDP-1,2-dihexadec-9-enoylglycerol + L-serine → CMP + H+ + phosphatidylserine (dihexadec-9-enoyl, n-C16:1) | cytosol | 2.7.8.8 | ERR2230106.contigs.RAST.CDS.1062 | -
Phosphatidylserine decarboxylase (n-C16:1) | H+ + phosphatidylserine (dihexadec-9-enoyl, n-C16:1) → CO2 + phosphatidylethanolamine (dihexadec-9enoyl, n-C16:1) | cytosol | 4.1.1.65 | ERR2230106.contigs.RAST.CDS.1061 | -
1-octadecanoyl-sn-glycerol 3-phosphate O-acyltransferase (n-C18:0) | 1-octadecanoyl-sn-glycerol 3-phosphate + Octadecanoyl-ACP (n-C18:0ACP) → acyl carrier protein + 1,2-dioctadecanoyl-sn-glycerol 3-phosphate | cytosol | 2.3.1.51 | ERR2230106.contigs.RAST.CDS.1745 | -
1-octadec-7-enoyl-sn-glycerol 3-phosphate O-acyltransferase (n-C18:1) | 1-octadec-11-enoyl-sn-glycerol 3-phosphate + cis-octadec-11-enoyl-[acyl-carrier protein] (n-C18:1) → acyl carrier protein + 1,2-dioctadec-11-enoyl-sn-glycerol 3-phosphate | cytosol | 2.3.1.51 | ERR2230106.contigs.RAST.CDS.1745 | -
CDP-diacylglycerol synthetase (n-C18:1) | CTP + H+ + 1,2-dioctadec-11-enoyl-sn-glycerol 3-phosphate → CDP-1,2-dioctadec-11-enoylglycerol + Diphosphate | cytosol | 2.7.7.41 | ERR2230106.contigs.RAST.CDS.139 | -
Phosphatidylserine syntase (n-C18:1) | CDP-1,2-dioctadec-11-enoylglycerol + L-serine → CMP + H+ + phosphatidylserine (dioctadec-11-enoyl, n-C18:1) | cytosol | 2.7.8.8 | ERR2230106.contigs.RAST.CDS.1062 | -
Phosphatidylserine decarboxylase (n-C18:1) | H+ + phosphatidylserine (dioctadec-11-enoyl, n-C18:1) → CO2 + phosphatidylethanolamine (dioctadec-11-enoyl, n-C18:1) | cytosol | 4.1.1.65 | ERR2230106.contigs.RAST.CDS.1061 | -
diacylglycerol kinase (n-C12:0) | 1,2-Diacyl-sn-glycerol (didodecanoyl, n-C12:0) + ATP → ADP + H+ + 1,2-didodecanoyl-sn-glycerol 3-phosphate | cytosol | 2.7.1.107 | ERR2230106.contigs.RAST.CDS.2044 | -
diacylglycerol kinase (n-C14:0) | 1,2-Diacyl-sn-glycerol (ditetradecanoyl, n-C14:0) + ATP → ADP + H+ + 1,2-ditetradecanoyl-sn-glycerol 3-phosphate | cytosol | 2.7.1.107 | ERR2230106.contigs.RAST.CDS.2044 | -
diacylglycerol kinase (n-C14:1) | 1,2-Diacyl-sn-glycerol (ditetradec-7-enoyl, n-C14:1) + ATP → ADP + H+ + 1,2-ditetradec-7-enoyl-sn-glycerol 3-phosphate | cytosol | 2.7.1.107 | ERR2230106.contigs.RAST.CDS.2044 | -
diacylglycerol kinase (n-C16:0) | 1,2-Diacyl-sn-glycerol (dihexadecanoyl, n-C16:0) + ATP → ADP + H+ + 1,2-dihexadecanoyl-sn-glycerol 3-phosphate | cytosol | 2.7.1.107 | ERR2230106.contigs.RAST.CDS.2044 | -
diacylglycerol kinase (n-C16:1) | 1,2-Diacyl-sn-glycerol (dihexadec-9-enoyl, n-C16:1) + ATP → ADP + H+ + 1,2-dihexadec-9-enoyl-sn-glycerol 3-phosphate | cytosol | 2.7.1.107 | ERR2230106.contigs.RAST.CDS.2044 | -
diacylglycerol kinase (n-C18:0) | 1,2-Diacyl-sn-glycerol (dioctadecanoyl, n-C18:0) + ATP → ADP + H+ + 1,2-dioctadecanoyl-sn-glycerol 3-phosphate | cytosol | 2.7.1.107 | ERR2230106.contigs.RAST.CDS.2044 | -
diacylglycerol kinase (n-C18:1) | 1,2-Diacyl-sn-glycerol (dioctadec-11-enoyl, n-C18:1) + ATP → ADP + H+ + 1,2-dioctadec-11-enoyl-sn-glycerol 3-phosphate | cytosol | 2.7.1.107 | ERR2230106.contigs.RAST.CDS.2044 | -
Glycerophosphodiester Phosphodiesterase (Glycerophosphocholine) | sn-Glycero-3-phosphocholine + H2O → Choline + Glycerol 3-phosphate + H+ | cytosol | 3.1.4.2, 3.1.4.46 | ERR2230106.contigs.RAST.CDS.1188 or ERR2230106.contigs.RAST.CDS.4159 or ERR2230106.contigs.RAST.CDS.525 | -
Glycerophosphodiester phosphodiesterase (Glycerophosphoethanolamine) | sn-Glycero-3-phosphoethanolamine + H2O → Ethanolamine + Glycerol 3-phosphate + H+ | cytosol | 3.1.4.46 | ERR2230106.contigs.RAST.CDS.4159 or ERR2230106.contigs.RAST.CDS.525 or ERR2230106.contigs.RAST.CDS.1188 | -
Glycerophosphodiester phosphodiesterase (Glycerophosphoglycerol) | Glycerophosphoglycerol + H2O → Glycerol 3-phosphate + Glycerol + H+ | cytosol | 3.1.4.46 | ERR2230106.contigs.RAST.CDS.1188 or ERR2230106.contigs.RAST.CDS.525 or ERR2230106.contigs.RAST.CDS.4159 | -
anteisoheptadecanoyl-Diacylglycerol kinase | 1,2-Dianteisoheptadecanoyl-sn-glycerol + ATP → ADP + H+ + 1,2-dianteisoheptadecanoyl-sn-glycerol 3-phosphate (14-methyl-hexadecanoyl, anteiso-C17) | cytosol | 2.7.1.107 | ERR2230106.contigs.RAST.CDS.2044 | -
anteisopentadecanoyl-Diacylglycerol kinase | 1,2-Dianteisopentadecanoyl-sn-glycerol + ATP → ADP + H+ + 1,2-dianteisopentadecanoyl-sn-glycerol 3-phosphate (12-methyl-tetradecanoyl, anteiso-C15) | cytosol | 2.7.1.107 | ERR2230106.contigs.RAST.CDS.2044 | -
isoheptadecanoyl-Diacylglycerol kinase | 1,2-Diisoheptadecanoyl-sn-glycerol + ATP → ADP + H+ + 1,2-diisoheptadecanoyl-sn-glycerol 3-phosphate (15-methyl-hexadecanoyl, iso-C17) | cytosol | 2.7.1.107 | ERR2230106.contigs.RAST.CDS.2044 | -
isohexadecanoyl-Diacylglycerol kinase | 1,2-Diisohexadecanoyl-sn-glycerol + ATP → ADP + H+ + 1,2-diisohexadecanoyl-sn-glycerol 3-phosphate (14-methyl-pentadecanoyl, iso-C16) | cytosol | 2.7.1.107 | ERR2230106.contigs.RAST.CDS.2044 | -
isopentadecanoyl-Diacylglycerol kinase | 1,2-Diisopentadecanoyl-sn-glycerol + ATP → ADP + H+ + 1,2-diisopentadecanoyl-sn-glycerol 3-phosphate (13-methyl-tetradecanoyl, iso-C15) | cytosol | 2.7.1.107 | ERR2230106.contigs.RAST.CDS.2044 | -
isotetradecanoyl-Diacylglycerol kinase | 1,2-Diisotetradecanoyl-sn-glycerol + ATP → ADP + H+ + 1,2-diisotetradecanoyl-sn-glycerol 3-phosphate (12-methyl-tridecanoyl, iso-C14) | cytosol | 2.7.1.107 | ERR2230106.contigs.RAST.CDS.2044 | -

Genes: ERR2230106.contigs.RAST.CDS.1906, ERR2230106.contigs.RAST.CDS.1745, ERR2230106.contigs.RAST.CDS.933, ERR2230106.contigs.RAST.CDS.3300, ERR2230106.contigs.RAST.CDS.1368, ERR2230106.contigs.RAST.CDS.3501, ERR2230106.contigs.RAST.CDS.158, ERR2230106.contigs.RAST.CDS.2044, ERR2230106.contigs.RAST.CDS.139, ERR2230106.contigs.RAST.CDS.2214, ERR2230106.contigs.RAST.CDS.3550, ERR2230106.contigs.RAST.CDS.3854, ERR2230106.contigs.RAST.CDS.1188, ERR2230106.contigs.RAST.CDS.4159, ERR2230106.contigs.RAST.CDS.525, ERR2230106.contigs.RAST.CDS.1774, ERR2230106.contigs.RAST.CDS.1772, ERR2230106.contigs.RAST.CDS.1061, ERR2230106.contigs.RAST.CDS.1062